# Glycerophospholipid metabolism - Periweissella cryptocerci
KEGG pathway wei00564
Organism: Periweissella cryptocerci (Prokaryotes > Bacteria > Bacilli > Periweissella)
The steps and any description are KEGG's general ones. This genome's genes are matched to them by orthology.
Only part of this genome's gene assignments is listed here.
Class: Metabolism > Lipid metabolism

Reactions
- Phosphatidate => CDP-diacylglycerol. CTP + Phosphatidate <=> Diphosphate + CDP-diacylglycerol (R01799, EC 2.7.7.41). Catalysed by phosphatidate cytidylyltransferase: EQG49_01750.
- 1,2-Diacyl-sn-glycerol => Phosphatidate. ATP + 1,2-Diacyl-sn-glycerol <=> ADP + Phosphatidate (R02240, EC 2.7.1.107). Catalysed by diacylglycerol kinase (ATP): EQG49_03295.
- sn-Glycero-3-phosphocholine => sn-Glycerol 3-phosphate + Choline. sn-Glycero-3-phosphocholine + H2O <=> Choline + sn-Glycerol 3-phosphate (R01030, EC 3.1.4.46). Catalysed by glycerophosphoryl diester phosphodiesterase: EQG49_00795, EQG49_09735, EQG49_10840.
- sn-Glycerol 3-phosphate <=> Glycerone phosphate. sn-Glycerol 3-phosphate + NAD+ <=> Glycerone phosphate + NADH + H+ (R00842, EC 1.1.1.94). Catalysed by glycerol-3-phosphate dehydrogenase (NAD(P)+): EQG49_05175.
- 1-Acyl-sn-glycerol 3-phosphate => Phosphatidate. Phosphatidate + CoA <=> 1-Acyl-sn-glycerol 3-phosphate + Acyl-CoA (R02241, EC 2.3.1.51). Catalysed by 1-acyl-sn-glycerol-3-phosphate acyltransferase: EQG49_02080.
- sn-Glycerol 3-phosphate <=> Glycerone phosphate. sn-Glycerol 3-phosphate + NADP+ <=> Glycerone phosphate + NADPH + H+ (R00844, EC 1.1.1.94). Catalysed by glycerol-3-phosphate dehydrogenase (NAD(P)+): EQG49_05175.
- sn-Glycerol 3-phosphate => CDP-glycerol. CTP + sn-Glycerol 3-phosphate <=> Diphosphate + CDP-glycerol (R00856, EC 2.7.7.39). Catalysed by glycerol-3-phosphate cytidylyltransferase: tagD (EQG49_09120), EQG49_11770.
- sn-Glycerol 3-phosphate => 1-Acyl-sn-glycerol 3-phosphate. Acyl phosphate + sn-Glycerol 3-phosphate <=> 1-Acyl-sn-glycerol 3-phosphate + Orthophosphate (R12241, EC 2.3.1.275). Catalysed by acyl phosphate:glycerol-3-phosphate acyltransferase: plsY (EQG49_12025).
- sn-Glycero-3-phosphoethanolamine => Ethanolamine + sn-Glycerol 3-phosphate. sn-Glycero-3-phosphoethanolamine + H2O <=> Ethanolamine + sn-Glycerol 3-phosphate (R01470, EC 3.1.4.46). Catalysed by glycerophosphoryl diester phosphodiesterase: EQG49_00795, EQG49_09735, EQG49_10840.
- CDP-diacylglycerol => Phosphatidylglycerophosphate. CDP-diacylglycerol + sn-Glycerol 3-phosphate <=> CMP + Phosphatidylglycerophosphate (R01801, EC 2.7.8.5). Catalysed by CDP-diacylglycerol---glycerol-3-phosphate 3-phosphatidyltransferase: pgsA (EQG49_03520).
- Phosphatidylglycerol => Cardiolipin. 2 Phosphatidylglycerol <=> Cardiolipin + Glycerol (R07390, EC 2.7.8.-). Catalysed by cardiolipin synthase A/B: cls (EQG49_03540).
